Organism: Mus musculus (translated from human by orthology)
Modification: phosphorylation
Evidence: text mining, prediction, high-throughput screens or automatic expansion of pathway diagrams; not curated as such by hand; the effect may be indirect

Proteins and sites reported downstream:
1. Ankrd2: Ser68 [Sparser; PMID 21737686]

Upstream protein: Atp5f1a
Protein name: ATP synthase F(1) complex subunit alpha, mitochondrial